Organism: Struthidea cinerea. Proteins placed by automatic annotation (unreviewed entries).

Other members. Genes: Ftcd (STRCIN_R09974, A0A7K8F515)

Pathway: L-histidine degradation into L-glutamate (amino-acid degradation) in Struthidea cinerea.
